One subsystem of Path2Models BMID000000141997, a genome-scale metabolic model of Cryptococcus neoformans var. neoformans serotype D (strain B-3501A): 23 reactions and 32 genes.
The model assigns no subsystems; reactions are grouped by the KEGG pathway of their KEGG reaction, so a group may be only a fragment of its pathway. Arrows are two-way because the pipeline did not curate directions.

1. D-fructose-1,6-bisphosphate D-glyceraldehyde-3-phosphate-lyase (glycerone-phosphate-forming), EC 4.1.2.13
   D-fructofuranose 1,6-bisphosphate(4-) <-> D-glyceraldehyde 3-phosphate + glycerone phosphate  (intracellular)
   Genes: CNBB5380 or CNBC5390

2. ATP:glycerone phosphotransferase, EC 2.7.1.29
   H(+) + ADP + glycerone phosphate <-> ATP + glycerone  (intracellular)
   Genes: CNBA7870 or CNBC3010

3. ATP:D-fructose-6-phosphate 1-phosphotransferase, EC 2.7.1.11
   H(+) + D-fructofuranose 1,6-bisphosphate(4-) + ADP <-> ATP + beta-D-fructofuranose 6-phosphate(2-)  (intracellular)
   Genes: CNBJ2390 or CNBA0460

4. D-Fructose-1,6-bisphosphate 1-phosphohydrolase, EC 3.1.3.11
   H2O + D-fructofuranose 1,6-bisphosphate(4-) <-> beta-D-fructofuranose 6-phosphate(2-) + phosphate  (intracellular)
   Genes: CNBA0460 or CNBJ2390

5. Acetate:CoA ligase (AMP-forming), EC 6.2.1.1
   diphosphate(3-) + AMP + acetyl-CoA(4-) <-> CoA + acetate + ATP  (intracellular)
   Genes: CNBA7580

6. ATP:acetate phosphotransferase, EC 2.7.2.1, 2.7.2.15
   acetyl phosphate(2-) + ADP <-> acetate + ATP  (intracellular)
   Genes: CNBN1520

7. 3-Phosphoserine:2-oxoglutarate aminotransferase, EC 2.6.1.52
   2-oxoglutarate + O-phospho-L-serine <-> 3-phospho-hydroxypyruvate + L-glutamate  (intracellular)
   Genes: CNBL0630

8. 3-Phospho-D-glycerate:NAD+ 2-oxidoreductase, EC 1.1.1.95
   H(+) + NADH(2-) + 3-phospho-hydroxypyruvate <-> 3-phospho-D-glycerate + NAD(+)  (intracellular)
   Genes: CNBA7340

9. 2-Phospho-D-glycerate 2,3-phosphomutase, EC 5.4.2.1, 5.4.2.4
   3-phospho-D-glycerate <-> 2-phospho-D-glycerate  (intracellular)
   Genes: CNBF3890 or CNBK3140

10. 2-phospho-D-glycerate hydro-lyase (phosphoenolpyruvate-forming), EC 4.2.1.11
   H2O + phosphoenolpyruvate <-> 2-phospho-D-glycerate  (intracellular)
   Genes: CNBC7070 or CNBE5270

11. (S)-malate:NAD+ oxidoreductase, EC 1.1.1.299, 1.1.1.37, 1.1.1.38
   H(+) + NADH(2-) + oxaloacetate <-> NAD(+) + (S)-malate  (intracellular)
   Genes: CNBG1280 or CNBG1650

12. Formate:NAD+ oxidoreductase, EC 1.2.1.2
   formate + NAD(+) <-> NADH(2-) + CO(2)  (intracellular)
   Genes: CNBF1330

13. pyruvate:ferredoxin 2-oxidoreductase (CoA-acetylating), EC 1.2.7.-, 1.2.7.1
   H(+) + CO(2) + reduced ferredoxin + acetyl-CoA(4-) <-> CoA + oxidized ferredoxin + pyruvate  (intracellular)
   Genes: CNBD0550 or CNBD3910 or CNBF0450 or CNBI1220

14. ATP:pyruvate,water phosphotransferase, EC 2.7.9.2
   H2O + pyruvate + ATP <-> 2 H(+) + AMP + phosphoenolpyruvate + phosphate  (intracellular)
   Genes: CNBC4130

15. phosphate:oxaloacetate carboxy-lyase (adding phosphate;phosphoenolpyruvate-forming), EC 4.1.1.31
   H(+) + oxaloacetate + phosphate <-> CO(2) + H2O + phosphoenolpyruvate  (intracellular)
   Genes: CNBH3420

16. S-(hydroxymethyl)glutathione dehydrogenase, EC 1.-.-.-, 1.1.1.284
   H(+) + NADH(2-) + S-formylglutathionate(1-) <-> S-(hydroxymethyl)glutathione(1-) + NAD(+)  (intracellular)
   Genes: CNBM1570

17. methanol:NAD+ oxidoreductase, EC 1.1.1.244
   H(+) + NADH(2-) + formaldehyde <-> methanol + NAD(+)  (intracellular)
   Genes: CNBA5410 or CNBI0500 or CNBI0810 or CNBI3030

18. Methanol:oxygen oxidereductase, EC 1.1.3.13
   hydrogen peroxide + formaldehyde <-> methanol + dioxygen  (intracellular)
   Genes: CNBA5410 or CNBI0500 or CNBI0810 or CNBI3030

19. methanol:ferricytochrome-c oxidoreductase, EC 1.1.2.7
   2 H(+) + 2 ferrocytochrome c + formaldehyde <-> methanol + 2 ferricytochrome c  (intracellular)
   Genes: CNBA5410 or CNBI0500 or CNBI0810 or CNBI3030

20. S-Formylglutathione hydrolase, EC 3.1.2.12
   H2O + S-formylglutathionate(1-) <-> H(+) + formate + glutathione  (intracellular)
   Genes: CNBM1600

21. L-Serine:glyoxylate aminotransferase, EC 2.6.1.45
   L-serine + glyoxylate <-> glycine + 3-hydroxypyruvate  (intracellular)
   Genes: CNBI1360 or CNBJ3100

22. 5,10-Methylenetetrahydrofolate:glycine hydroxymethyltransferase, EC 2.1.2.1
   (6R)-5,10-methylenetetrahydrofolate + H2O + glycine <-> L-serine + (6S)-5,6,7,8-tetrahydrofolate  (intracellular)
   Genes: CNBJ3100 or CNBC2830

23. 5,10-methylenetetrahydromethanopterin:glycine hydroxymethyltransferase, EC 2.1.2.-, 2.1.2.1
   H2O + glycine + 5,10-methylenetetrahydromethanopterin(3-) <-> L-serine + 5,6,7,8-tetrahydromethanopterin(3-)  (intracellular)
   Genes: CNBJ3100

Genes: CNBB5380, CNBC5390, CNBC7070, CNBE5270, CNBF3890, CNBK3140, CNBJ2390, CNBA0460, CNBA7580, CNBG1280, CNBG1650, CNBI1360, CNBJ3100, CNBA7340, CNBL0630, CNBC2830, CNBN1520, CNBA7870, CNBC3010, CNBF1330, CNBM1600, CNBM1570, CNBA5410, CNBI0500, CNBI0810, CNBI3030, CNBD0550, CNBD3910, CNBF0450, CNBI1220, CNBH3420, CNBC4130

Subsystem: Methane metabolism